Taurine Metabolism (SMP0382007)

Organism: Acinetobacter johnsonii SH046
Category: Metabolite Pathway / Metabolic
Propagated by homology from SMP0000797

Summary:
Taurine enters into the cytoplasm through a taurine ATP-binding cassette (ABC) transporters. Once inside, the enzyme taurine dioxygenase encourages the interaction between taurine, oxoglutaric acid and oxygen resulting in the release of succinic acid, sulfite, aminoacetaldehyde, and carbon dioxide.

Compounds and other labels in the diagram:
Adenosine diphosphate; Adenosine triphosphate; Aminoacetaldehyde; Carbon dioxide; Hydrogen Ion; Oxoglutaric acid; Oxygen; Phosphate; Succinic acid; Sulfite; Taurine; Water